A KEGG organism pathway
Organism: Streptomyces xanthophaeus (Prokaryotes > Bacteria > Actinomycetota > Streptomyces)
Derived from the reference map by orthology, which does not show that the pathway is active here.

Genes
- secY (KPP03845_104517): Protein translocase subunit SecY [K03076]
- secE (KPP03845_104473): Protein translocase subunit SecE [K03073]
- secG (KPP03845_102153): putative protein-export membrane protein SecG [K03075]
- secD (KPP03845_101753): Protein translocase subunit SecD [K03072]
- secF (KPP03845_101752): Protein translocase subunit SecF [K03074]
- secDF (KPP03845_200186): Protein translocase subunit SecDF [K12257]
- yajC (KPP03845_101754): Sec translocon accessory complex subunit YajC [K03210]
- yidC_1 (KPP03845_103001): Membrane protein insertase YidC [K03217]
- yidC_2 (KPP03845_103868): Membrane protein insertase YidC [K03217]
- secA (KPP03845_103110): Protein translocase subunit SecA [K03070; EC 7.4.2.8]
- ffh (KPP03845_105333): Signal recognition particle protein [K03106; EC 3.6.5.4]
- ftsY (KPP03845_105327): Signal recognition particle receptor FtsY [K03110]
- arsA (KPP03845_102376): Arsenical pump-driving ATPase [K01551; EC 7.3.2.7, 7.3.-.-]
- tatA_3 (KPP03845_106787): Sec-independent protein translocase protein TatA [K03116]
- tatA_1 (KPP03845_101865): Sec-independent protein translocase protein TatA [K03116]
- tatA_2 (KPP03845_103544): Sec-independent protein translocase protein TatA [K03116]
- tatB (KPP03845_104911): Sec-independent protein translocase protein TatB [K03117]
- tatC (KPP03845_101864): Sec-independent protein translocase protein TatC [K03118]
- lepB_1 (KPP03845_103135): Signal peptidase I [K03100; EC 3.4.21.89]
- lepB_2 (KPP03845_105343): Signal peptidase I [K03100; EC 3.4.21.89]
- lepB_3 (KPP03845_105344): Signal peptidase I [K03100; EC 3.4.21.89]
- lepB_4 (KPP03845_105345): Signal peptidase I [K03100; EC 3.4.21.89]
- lepB_5 (KPP03845_105346): Signal peptidase I [K03100; EC 3.4.21.89]
- lspA (KPP03845_102315): Lipoprotein signal peptidase [K03101; EC 3.4.23.36]

This pathway is Protein export - Streptomyces xanthophaeus.
KEGG pathway sxt03060
Class: Genetic Information Processing > Folding, sorting and degradation
